Lipoic acid metabolism - Streptomyces viridifaciens
KEGG pathway svr00785
Organism: Streptomyces viridifaciens (Prokaryotes > Bacteria > Actinomycetota > Streptomyces)
Projected from a reference pathway through KEGG orthologs, so not all of it need apply to this organism.
Class: Metabolism > Metabolism of cofactors and vitamins

Pyruvate oxidation, pyruvate => acetyl-CoA (module M00307, complete in this genome)
1. Pyruvate + Thiamin diphosphate => 2-(alpha-Hydroxyethyl)thiamine diphosphate. Pyruvate + Thiamin diphosphate <=> 2-(alpha-Hydroxyethyl)thiamine diphosphate + CO2 (R00014, EC 1.2.4.1). Catalysed by pyruvate dehydrogenase E1 component: aceE (CP971_23295).
2. 2-(alpha-Hydroxyethyl)thiamine diphosphate + Enzyme N6-(lipoyl)lysine <=> [Dihydrolipoyllysine-residue acetyltransferase] S-acetyldihydrolipoyllysine + Thiamin diphosphate (R03270, EC 1.2.4.1). Catalysed by pyruvate dehydrogenase E1 component: aceE.
3. [Dihydrolipoyllysine-residue acetyltransferase] S-acetyldihydrolipoyllysine => Acetyl-CoA + Enzyme N6-(dihydrolipoyl)lysine. Acetyl-CoA + Enzyme N6-(dihydrolipoyl)lysine <=> CoA + [Dihydrolipoyllysine-residue acetyltransferase] S-acetyldihydrolipoyllysine (R02569, EC 2.3.1.12). Catalysed by pyruvate dehydrogenase E2 component (dihydrolipoyllysine-residue acetyltransferase): sucB (CP971_24215).
* Alternative to steps 1-3: Pyruvate => Acetyl-CoA. Pyruvate + CoA + NAD+ <=> Acetyl-CoA + CO2 + NADH + H+ (R00209, EC 1.2.1.104). Catalysed by pyruvate dehydrogenase E1 component: aceE; dihydrolipoyl dehydrogenase: lpdA (CP971_24220), lpdA (CP971_31625); pyruvate dehydrogenase E2 component (dihydrolipoyllysine-residue acetyltransferase): sucB.
4. Enzyme N6-(dihydrolipoyl)lysine <=> Enzyme N6-(lipoyl)lysine. Enzyme N6-(dihydrolipoyl)lysine + NAD+ <=> Enzyme N6-(lipoyl)lysine + NADH + H+ (R07618, EC 1.8.1.4). Catalysed by dihydrolipoyl dehydrogenase: lpdA.

Lipoic acid biosynthesis, plants and bacteria, octanoyl-ACP => dihydrolipoyl-E2/H (module M00881, complete in this genome)
1. Octanoyl-[acp] => [Lipoyl-carrier protein E2]-N6-octanoyl-L-lysine. Octanoyl-[acp] + Lipoyl-carrier protein E2 <=> [Lipoyl-carrier protein E2]-N6-octanoyl-L-lysine + Acyl-carrier protein (R12427, EC 2.3.1.181). Catalysed by lipoyl(octanoyl) transferase: lipB (CP971_24165).
2. [Lipoyl-carrier protein E2]-N6-octanoyl-L-lysine => Enzyme N6-(dihydrolipoyl)lysine. [Lipoyl-carrier protein E2]-N6-octanoyl-L-lysine + [Fe-S] cluster scaffold protein carrying a [4Fe-4S]2+ cluster + 2 S-Adenosyl-L-methionine + 2 Reduced [2Fe-2S] ferredoxin + 8 H+ <=> Enzyme N6-(dihydrolipoyl)lysine + [Fe-S] cluster scaffold protein + 2 Hydrogen sulfide + 4 Fe2+ + 2 L-Methionine + 2 5'-Deoxyadenosine + 2 Oxidized [2Fe-2S] ferredoxin (R12423, EC 2.8.1.8). Catalysed by lipoyl synthase: lipA (CP971_24160).
3. From the substrate of step 1: Octanoyl-[acp] => [Glycine cleavage system H]-N6-octanoyl-L-lysine. Octanoyl-[acp] + Glycine cleavage system H <=> [Glycine cleavage system H]-N6-octanoyl-L-lysine + Acyl-carrier protein (R12428, EC 2.3.1.181). Catalysed by lipoyl(octanoyl) transferase: lipB.
4. [Glycine cleavage system H]-N6-octanoyl-L-lysine => Dihydrolipoylprotein. [Glycine cleavage system H]-N6-octanoyl-L-lysine + [Fe-S] cluster scaffold protein carrying a [4Fe-4S]2+ cluster + 2 S-Adenosyl-L-methionine + 2 Reduced [2Fe-2S] ferredoxin + 8 H+ <=> Dihydrolipoylprotein + [Fe-S] cluster scaffold protein + 2 Hydrogen sulfide + 4 Fe2+ + 2 L-Methionine + 2 5'-Deoxyadenosine + 2 Oxidized [2Fe-2S] ferredoxin (R12424, EC 2.8.1.8). Catalysed by lipoyl synthase: lipA.

Glycine cleavage system (module M00621, complete in this genome)
1. Glycine + Lipoylprotein <=> [Protein]-S8-aminomethyldihydrolipoyllysine + CO2 (R03425, EC 1.4.4.2). Catalysed by glycine cleavage system P protein (glycine dehydrogenase): gcvP (CP971_04385).
2. [Protein]-S8-aminomethyldihydrolipoyllysine + Tetrahydrofolate <=> Dihydrolipoylprotein + 5,10-Methylenetetrahydrofolate + Ammonia (R04125, EC 2.1.2.10). Catalysed by glycine cleavage system T protein (aminomethyltransferase): gcvT (CP971_11550).
3. Dihydrolipoylprotein <=> Lipoylprotein. Dihydrolipoylprotein + NAD+ <=> Lipoylprotein + NADH + H+ (R03815, EC 1.8.1.4). Catalysed by dihydrolipoyl dehydrogenase: lpdA.
4. From the substrate of step 2: Glycine + Tetrahydrofolate => Ammonia + 5,10-Methylenetetrahydrofolate. Glycine + Tetrahydrofolate + NAD+ <=> 5,10-Methylenetetrahydrofolate + Ammonia + CO2 + NADH + H+ (R01221, EC 1.4.1.27). Catalysed by glycine cleavage system P protein (glycine dehydrogenase): gcvP; dihydrolipoyl dehydrogenase: lpdA; glycine cleavage system T protein (aminomethyltransferase): gcvT; glycine cleavage system H protein: gcvH (CP971_11555), gcvH (CP971_19170).

Further reactions
* Links Enzyme N6-(dihydrolipoyl)lysine + 2-Methylpropanoyl-CoA and [Dihydrolipoyllysine-residue (2-methylpropanoyl)transferase] S-(2-methylpropanoyl)dihydrolipoyllysine. 2-Methylpropanoyl-CoA + Enzyme N6-(dihydrolipoyl)lysine <=> CoA + [Dihydrolipoyllysine-residue (2-methylpropanoyl)transferase] S-(2-methylpropanoyl)dihydrolipoyllysine (R02662, EC 2.3.1.168). Catalysed by 2-oxoisovalerate dehydrogenase E2 component (dihydrolipoyl transacylase): CP971_16205, CP971_16725.
* Links Enzyme N6-(dihydrolipoyl)lysine + (S)-2-Methylbutanoyl-CoA and [Dihydrolipoyllysine-residue (2-methylpropanoyl)transferase] S-(2-methylbutanoyl)dihydrolipoyllysine. (S)-2-Methylbutanoyl-CoA + Enzyme N6-(dihydrolipoyl)lysine <=> CoA + [Dihydrolipoyllysine-residue (2-methylpropanoyl)transferase] S-(2-methylbutanoyl)dihydrolipoyllysine (R03174, EC 2.3.1.168). Catalysed by 2-oxoisovalerate dehydrogenase E2 component (dihydrolipoyl transacylase): CP971_16205, CP971_16725.
* Links Enzyme N6-(dihydrolipoyl)lysine + 3-Methylbutanoyl-CoA and [Dihydrolipoyllysine-residue (2-methylpropanoyl)transferase] S-(3-methylbutanoyl)dihydrolipoyllysine. 3-Methylbutanoyl-CoA + Enzyme N6-(dihydrolipoyl)lysine <=> CoA + [Dihydrolipoyllysine-residue (2-methylpropanoyl)transferase] S-(3-methylbutanoyl)dihydrolipoyllysine (R04097, EC 2.3.1.168). Catalysed by 2-oxoisovalerate dehydrogenase E2 component (dihydrolipoyl transacylase): CP971_16205, CP971_16725.
* 2-Oxoglutarate + Thiamin diphosphate => 3-Carboxy-1-hydroxypropyl-ThPP. 2-Oxoglutarate + Thiamin diphosphate <=> 3-Carboxy-1-hydroxypropyl-ThPP + CO2 (R00621, EC 1.2.4.2). Catalysed by multifunctional 2-oxoglutarate metabolism enzyme: CP971_12165.
* 3-Carboxy-1-hydroxypropyl-ThPP + Enzyme N6-(lipoyl)lysine <=> [Dihydrolipoyllysine-residue succinyltransferase] S-succinyldihydrolipoyllysine + Thiamin diphosphate (R03316, EC 1.2.4.2). Catalysed by multifunctional 2-oxoglutarate metabolism enzyme: CP971_12165.
* Links Thiamin diphosphate + 3-Methyl-2-oxobutanoic acid and 2-Methyl-1-hydroxypropyl-ThPP. 3-Methyl-2-oxobutanoic acid + Thiamin diphosphate <=> 2-Methyl-1-hydroxypropyl-ThPP + CO2 (R07599, EC 1.2.4.4). Catalysed by 2-oxoisovalerate dehydrogenase E1 component subunit alpha: CP971_16215, pdhA (CP971_16715); 2-oxoisovalerate dehydrogenase E1 component subunit beta: CP971_16210, CP971_16720.
* Links 2-Methyl-1-hydroxypropyl-ThPP + Enzyme N6-(lipoyl)lysine and Thiamin diphosphate + [Dihydrolipoyllysine-residue (2-methylpropanoyl)transferase] S-(2-methylpropanoyl)dihydrolipoyllysine. 2-Methyl-1-hydroxypropyl-ThPP + Enzyme N6-(lipoyl)lysine <=> [Dihydrolipoyllysine-residue (2-methylpropanoyl)transferase] S-(2-methylpropanoyl)dihydrolipoyllysine + Thiamin diphosphate (R07600, EC 1.2.4.4). Catalysed by 2-oxoisovalerate dehydrogenase E1 component subunit alpha: CP971_16215, pdhA; 2-oxoisovalerate dehydrogenase E1 component subunit beta: CP971_16210, CP971_16720.
* Links Thiamin diphosphate + 4-Methyl-2-oxopentanoate and 3-Methyl-1-hydroxybutyl-ThPP. 4-Methyl-2-oxopentanoate + Thiamin diphosphate <=> 3-Methyl-1-hydroxybutyl-ThPP + CO2 (R07601, EC 1.2.4.4). Catalysed by 2-oxoisovalerate dehydrogenase E1 component subunit alpha: CP971_16215, pdhA; 2-oxoisovalerate dehydrogenase E1 component subunit beta: CP971_16210, CP971_16720.
* Links 3-Methyl-1-hydroxybutyl-ThPP + Enzyme N6-(lipoyl)lysine and Thiamin diphosphate + [Dihydrolipoyllysine-residue (2-methylpropanoyl)transferase] S-(3-methylbutanoyl)dihydrolipoyllysine. 3-Methyl-1-hydroxybutyl-ThPP + Enzyme N6-(lipoyl)lysine <=> [Dihydrolipoyllysine-residue (2-methylpropanoyl)transferase] S-(3-methylbutanoyl)dihydrolipoyllysine + Thiamin diphosphate (R07602, EC 1.2.4.4). Catalysed by 2-oxoisovalerate dehydrogenase E1 component subunit alpha: CP971_16215, pdhA; 2-oxoisovalerate dehydrogenase E1 component subunit beta: CP971_16210, CP971_16720.
* Links Thiamin diphosphate + (S)-3-Methyl-2-oxopentanoic acid and 2-Methyl-1-hydroxybutyl-ThPP. (S)-3-Methyl-2-oxopentanoic acid + Thiamin diphosphate <=> 2-Methyl-1-hydroxybutyl-ThPP + CO2 (R07603, EC 1.2.4.4). Catalysed by 2-oxoisovalerate dehydrogenase E1 component subunit alpha: CP971_16215, pdhA; 2-oxoisovalerate dehydrogenase E1 component subunit beta: CP971_16210, CP971_16720.
* Links 2-Methyl-1-hydroxybutyl-ThPP + Enzyme N6-(lipoyl)lysine and Thiamin diphosphate + [Dihydrolipoyllysine-residue (2-methylpropanoyl)transferase] S-(2-methylbutanoyl)dihydrolipoyllysine. 2-Methyl-1-hydroxybutyl-ThPP + Enzyme N6-(lipoyl)lysine <=> [Dihydrolipoyllysine-residue (2-methylpropanoyl)transferase] S-(2-methylbutanoyl)dihydrolipoyllysine + Thiamin diphosphate (R07604, EC 1.2.4.4). Catalysed by 2-oxoisovalerate dehydrogenase E1 component subunit alpha: CP971_16215, pdhA; 2-oxoisovalerate dehydrogenase E1 component subunit beta: CP971_16210, CP971_16720.
* [Dihydrolipoyllysine-residue succinyltransferase] S-succinyldihydrolipoyllysine => Succinyl-CoA + Enzyme N6-(dihydrolipoyl)lysine. Succinyl-CoA + Enzyme N6-(dihydrolipoyl)lysine <=> CoA + [Dihydrolipoyllysine-residue succinyltransferase] S-succinyldihydrolipoyllysine (R02570, EC 2.3.1.61). Catalysed by multifunctional 2-oxoglutarate metabolism enzyme: CP971_12165.

Modules complete in this genome
* Glycine cleavage system (M00621)
* Pyruvate oxidation, pyruvate => acetyl-CoA (M00307)
* Lipoic acid biosynthesis, plants and bacteria, octanoyl-ACP => dihydrolipoyl-E2/H (M00881)
